Chromatin organisation > nucleosome remodeling > SWR1 chromatin remodeling complex > ATPase component PIE1
Chenopodium quinoa, MapMan bin assignment (MapMan store resource 546)

Identifier: 12.4.4.1
Parent bin: Chromatin organisation > nucleosome remodeling > SWR1 chromatin remodeling complex

Genes assigned to this bin (2):
- aur62020910-ra
- aur62018509-ra
